A KEGG organism pathway
Organism: Kordia antarctica (Prokaryotes > Bacteria > Bacteroidota > Kordia)
Projected from a reference pathway through KEGG orthologs, so not all of it need apply to this organism.

[Genes]
- pkn1_2 (IMCC3317_46220): Serine/threonine-protein kinase pkn1 [K13444; EC 1.8.3.7]
- IMCC3317_06670: hypothetical protein [K01201; EC 3.2.1.45]
- exo_I (IMCC3317_01160): Beta-hexosaminidase [K12373; EC 3.2.1.52]
- csxA (IMCC3317_01120): Exo-beta-D-glucosaminidase [K01192; EC 3.2.1.25]
- IMCC3317_46410: Arylsulfatase [K01136; EC 3.1.6.13]
- IMCC3317_46440: Arylsulfatase [K01136; EC 3.1.6.13]
- IMCC3317_46550: Arylsulfatase [K01565; EC 3.10.1.1]
- IMCC3317_01180: N(4)-(Beta-N-acetylglucosaminyl)-L-asparaginase [K01444; EC 3.5.1.26]

The pathway described above: Lysosome - Kordia antarctica
KEGG pathway kan04142
Class: Cellular Processes > Transport and catabolism
